Tetrahydrofolylpolyglutamate biosynthesis in Amphiprion percula

Class: Cofactor biosynthesis. Proteins placed by automatic annotation (unreviewed entries).

Member: tetrahydrofolate synthase (EC 6.3.2.17). Genes: ENSAPEG00000011339.1 (A0A3P8SUN6)
  (6S)-5,6,7,8-tetrahydrofolyl-(gamma-L-Glu)(n) + L-glutamate + ATP = (6S)-5,6,7,8-tetrahydrofolyl-(gamma-L-Glu)(n+1) + ADP + phosphate + H(+) [RHEA:10580]
